Organism: Homo sapiens
Evidence: text mining, prediction, high-throughput screens or automatic expansion of pathway diagrams; not curated as such by hand

Text-mined or predicted regulation:
1. HIF1A (Hypoxia-inducible factor 1-alpha) regulates transcription of [this gene product] [HTRIdb, PAZAR, DoRothEA confidence D; PMID 19828020]
2. TP53 (Cellular tumor antigen p53) induces transcription of [this gene product] [ARACNe-GTEx, ExTRI, PAZAR, DoRothEA confidence D; PMID 23535297]
3. Transcription factors without a cited paper, each regulates transcription of [this gene product]: CEBPA, CTCF, E2F4, EGR1, EPAS1, ESR1, ETS1, FOS, FOXA1, FOXP1, GATA2, GATA3, HNF4A, MITF, PRDM14, STAT1, TAL1, TFAP2C [PAZAR, DoRothEA confidence D]; KMT2A, NRF1 [ReMap, DoRothEA confidence D]; SPI1 [ARACNe-GTEx, PAZAR, DoRothEA confidence D]

Target: RAP2B
Identifier: P61225
Protein name: Ras-related protein Rap-2b